# Folate transport and metabolism - Ancylobacter polymorphus
KEGG pathway apol04981
Organism: Ancylobacter polymorphus (Prokaryotes > Bacteria > Alphaproteobacteria > Ancylobacter)
Derived from the reference map by orthology, which does not show that the pathway is active here.
Class: Organismal Systems > Digestive system

Genes
- K9D25_09660: 5-formyltetrahydrofolate cyclo-ligase [K01934; EC 6.3.3.2]
- K9D25_09475: dihydrofolate reductase [K00287; EC 1.5.1.3]
- K9D25_01660: glycine hydroxymethyltransferase [K00600; EC 2.1.2.1]
- K9D25_16400: serine hydroxymethyltransferase [K00600; EC 2.1.2.1]
- K9D25_09450: thymidylate synthase [K00560; EC 2.1.1.45]
- metH (K9D25_13315): methionine synthase [K00548; EC 2.1.1.13]
